Organism: Medicago truncatula
Source: MapMan bin assignment (PLAZA 5.0)

Genes assigned to this bin (1):
- Medtr1g090920

MapMan bin: Lipid metabolism > sphingolipid biosynthesis > glycosylinositol phosphorylceramide (GIPC) biosynthesis > GIPC N-acetylglucosamine transferase (GINT1)
Identifier: 5.4.14.4
Parent bin: Lipid metabolism > sphingolipid biosynthesis > glycosylinositol phosphorylceramide (GIPC) biosynthesis
